A KEGG organism pathway
Organism: Pantoea piersonii (Prokaryotes > Bacteria > Enterobacteria > Pantoea)
The steps and any description are KEGG's general ones. This genome's genes are matched to them by orthology.

Reaction sequence 1:
1) UDP-glucose => UDP-glucuronate. UDP-glucose + H2O + 2 NAD+ <=> UDP-glucuronate + 2 NADH + 2 H+ (R00286, EC 1.1.1.22). Catalysed by UDPglucose 6-dehydrogenase: N5580_07835.
2) UDP-glucuronate <=> UDP-D-galacturonate (R01385, EC 5.1.3.6). Catalysed by UDP-glucuronate 4-epimerase: N5580_07840.

Further reactions:
Ascorbate => L-Ascorbate 6-phosphate. Protein N(pi)-phospho-L-histidine + Ascorbate <=> Protein histidine + L-Ascorbate 6-phosphate (R07671, EC 2.7.1.194). Catalysed by ascorbate PTS system EIIA or EIIAB component: N5580_09270; ascorbate PTS system EIIB component: N5580_09290; ascorbate PTS system EIIC component: N5580_09285.
L-Ribulose 5-phosphate <=> D-Xylulose 5-phosphate (R05850, EC 5.1.3.4). Catalysed by L-ribulose-5-phosphate 4-epimerase: araD (N5580_08080).
D-Glucuronolactone <=> D-Glucarate. D-Glucuronolactone + NAD+ + 2 H2O <=> D-Glucarate + NADH + H+ (R02957, EC 1.2.1.3). Catalysed by aldehyde dehydrogenase (NAD+): N5580_06550.
D-Glucarate <=> 5-Dehydro-4-deoxy-D-glucarate. D-Glucarate <=> 5-Dehydro-4-deoxy-D-glucarate + H2O (R02752, EC 4.2.1.40). Catalysed by glucarate dehydratase: gudD (N5580_14240).
2,5-Dioxopentanoate <=> 2-Oxoglutarate. 2,5-Dioxopentanoate + NADP+ + H2O <=> 2-Oxoglutarate + NADPH + H+ (R00264, EC 1.2.1.3). Catalysed by aldehyde dehydrogenase (NAD+): N5580_06550.
5-Dehydro-4-deoxy-D-glucarate <=> 2-Hydroxy-3-oxopropanoate + Pyruvate. 5-Dehydro-4-deoxy-D-glucarate <=> Pyruvate + 2-Hydroxy-3-oxopropanoate (R02754, EC 4.1.2.20). Catalysed by 2-dehydro-3-deoxyglucarate aldolase: garL (N5580_14235).
2-Hydroxy-3-oxopropanoate + Pyruvate <=> 2-Dehydro-3-deoxy-D-glucarate (R03277, EC 4.1.2.20). Catalysed by 2-dehydro-3-deoxyglucarate aldolase: garL.
D-Glucarate <=> 2-Dehydro-3-deoxy-D-glucarate. D-Glucarate <=> 2-Dehydro-3-deoxy-D-glucarate + H2O (R08056, EC 4.2.1.40). Catalysed by glucarate dehydratase: gudD.
L-Galactonate => D-Tagaturonate. L-Galactonate + NAD+ <=> D-Tagaturonate + NADH + H+ (R12146, EC 1.1.1.414). Catalysed by L-galactonate 5-dehydrogenase: N5580_00555.
D-Galactarate <=> 5-Dehydro-4-deoxy-D-glucarate. D-Galactarate <=> 5-Dehydro-4-deoxy-D-glucarate + H2O (R05608, EC 4.2.1.42). Catalysed by galactarate dehydratase: garD (N5580_14255).

Compounds on the reference map, across all species:
Pyruvate; 2-Oxoglutarate; UDP-glucose; Ascorbate; GDP-mannose; myo-Inositol; UDP-glucuronate; D-Glucuronate; D-Arabinose; D-Xylulose 5-phosphate; L-Arabinose; D-Galacturonate; 2,5-Dioxopentanoate; L-Arabinonate; D-Tagaturonate; UDP-D-galacturonate; 3-Dehydro-L-gulonate; D-Arabinono-1,4-lactone; 5-Dehydro-4-deoxy-D-glucarate; 2-Dehydro-3-deoxy-L-arabinonate; L-Gulonate; D-Glucarate; D-Arabinonate; D-Galactarate; L-Gulono-1,4-lactone; Monodehydroascorbate; L-Ribulose 5-phosphate; L-Arabinono-1,4-lactone; L-Galactono-1,4-lactone; 2-Hydroxy-3-oxopropanoate; Threonate; L-Galactose; GDP-L-galactose; D-Glucuronolactone; beta-D-Glucuronoside; 3-Dehydro-L-threonate; L-xylo-Hexulonolactone; L-Xylulose 5-phosphate; 2-Dehydro-3-deoxy-D-xylonate; 2-Dehydro-3-deoxy-D-glucarate; 1-Phospho-alpha-D-galacturonate; (4R,5S)-4,5,6-Trihydroxy-2,3-dioxohexanoate; D-Glucuronate 1-phosphate; L-Xylonate; L-Lyxonate; Dehydroascorbate; Dehydro-D-arabinono-1,4-lactone; 3-Dehydro-L-gulonate 6-phosphate; L-Gulose; L-Gulose 1-phosphate; GDP-L-gulose; beta-L-Galactose 1-phosphate; L-Galactonate; L-Ascorbate 6-phosphate; D-Galactaro-1,5-lactone; D-Galactaro-1,4-lactone; L-Galactono-1,5-lactone

This pathway is Ascorbate and aldarate metabolism - Pantoea piersonii.
KEGG pathway kpie00053
Class: Metabolism > Carbohydrate metabolism

Modules complete in this genome:
UDP-GlcA/GalA biosynthesis, UDP-Glc => UDP-GlcA => UDP-GalA (M00999)

Related pathways:
Citrate cycle (TCA cycle); Pentose and glucuronate interconversions; Fructose and mannose metabolism; Amino sugar and nucleotide sugar metabolism; Glyoxylate and dicarboxylate metabolism
